# Cell wall organisation > hemicellulose > xylan > biosynthesis > glucuronosyltransferase activities

Organism: Vaccinium macrocarpon
Source: MapMan bin assignment (PLAZA 5.0)

Cell wall organisation > hemicellulose > xylan > biosynthesis > glucuronosyltransferase activities > glucuronosyltransferase (GUX) (5):
- vmacro12860
- vmacro21526
- vmacro12859
- vmacro23309
- vmacro05053

Cell wall organisation > hemicellulose > xylan > biosynthesis > glucuronosyltransferase activities > glucuronoxylan glucuronosyltransferase (IRX7) (1):
- vmacro14397

Identifier: 21.2.2.1.2
Parent bin: Cell wall organisation > hemicellulose > xylan > biosynthesis
Child terms with annotated genes: Cell wall organisation > hemicellulose > xylan > biosynthesis > glucuronosyltransferase activities > glucuronosyltransferase (GUX) (5); Cell wall organisation > hemicellulose > xylan > biosynthesis > glucuronosyltransferase activities > glucuronoxylan glucuronosyltransferase (IRX7) (1)
